CTP biosynthesis via de novo pathway in Flaviaesturariibacter aridisoli

Class: Pyrimidine metabolism. Proteins placed by automatic annotation (unreviewed entries).

Sub-pathway: UDP from UMP (UMPK route)
Step 1 of 1: UMP kinase (EC 2.7.4.22). Genes: pyrH (E0486_08330, A0A4R4E567)
  UMP + ATP = UDP + ADP [RHEA:24400]

Sub-pathway: CTP from UDP
Step 2 of 2: CTP synthase (glutamine hydrolyzing) (EC 6.3.4.2). Genes: pyrG (E0486_02575, A0A4R4E6V6)
  UTP + L-glutamine + ATP + H2O = CTP + L-glutamate + ADP + phosphate + 2 H(+) [RHEA:26426]
  UTP + NH4(+) + ATP = CTP + ADP + phosphate + 2 H(+) [RHEA:16597]
  L-glutamine + H2O = L-glutamate + NH4(+) [RHEA:15889]
